Organism: Secale cereale
Source: MapMan bin assignment (PLAZA 5.0)

Genes assigned to this bin (3):
- GWHGASIY007565
- GWHGASIY010400
- GWHGASIY038943

MapMan bin: RNA processing > RNA modification > adenosine deamination > TAD2-TAD3 tRNA adenosine deaminase complex > component TAD2
Identifier: 16.5.1.2.1
Parent bin: RNA processing > RNA modification > adenosine deamination > TAD2-TAD3 tRNA adenosine deaminase complex
